One subsystem of EMBL GEMs Teredinibacter turnerae T7901, a genome-scale metabolic model of Teredinibacter turnerae T7901: 101 reactions and 36 genes.
The model file names no subsystems; reactions are grouped by the subsystem or pathway that their identifiers have in BiGG, VMH, KEGG or MetaCyc, so a group may be only a fragment of its pathway.

1. 1,2 diacylglycerol transport via flipping (periplasm to cytoplasm, n-C12:0)
   1,2-Diacyl-sn-glycerol (didodecanoyl, n-C12:0) [periplasm] => 1,2-Diacyl-sn-glycerol (didodecanoyl, n-C12:0) [cytosol]

2. 1,2 diacylglycerol transport via flipping (periplasm to cytoplasm, n-C14:0)
   1,2-Diacyl-sn-glycerol (ditetradecanoyl, n-C14:0) [periplasm] => 1,2-Diacyl-sn-glycerol (ditetradecanoyl, n-C14:0) [cytosol]

3. 1,2 diacylglycerol transport via flipping (periplasm to cytoplasm, n-C14:1)
   1,2-Diacyl-sn-glycerol (ditetradec-7-enoyl, n-C14:1) [periplasm] => 1,2-Diacyl-sn-glycerol (ditetradec-7-enoyl, n-C14:1) [cytosol]

4. 1,2 diacylglycerol transport via flipping (periplasm to cytoplasm, n-C16:1)
   1,2-Diacyl-sn-glycerol (dihexadec-9-enoyl, n-C16:1) [periplasm] => 1,2-Diacyl-sn-glycerol (dihexadec-9-enoyl, n-C16:1) [cytosol]

5. 1,2 diacylglycerol transport via flipping (periplasm to cytoplasm, n-C18:0)
   1,2-Diacyl-sn-glycerol (dioctadecanoyl, n-C18:0) [periplasm] => 1,2-Diacyl-sn-glycerol (dioctadecanoyl, n-C18:0) [cytosol]

6. 1,2 diacylglycerol transport via flipping (periplasm to cytoplasm, n-C18:1)
   1,2-Diacyl-sn-glycerol (dioctadec-11-enoyl, n-C18:1) [periplasm] => 1,2-Diacyl-sn-glycerol (dioctadec-11-enoyl, n-C18:1) [cytosol]

7. 2-Acyl-sn-glycero-3-phosphatidate (n-C16:0) transporter via facilitated diffusion (periplasm)
   2-hexadecanoyl-sn-glycerol 3-phosphate [periplasm] => 2-hexadecanoyl-sn-glycerol 3-phosphate [cytosol]

8. 2-Acyl-sn-glycero-3-phosphoglycerol (n-C16:0) transporter via facilitated diffusion (periplasm)
   2-Acyl-sn-glycero-3-phosphoglycerol (n-C16:0) [periplasm] => 2-Acyl-sn-glycero-3-phosphoglycerol (n-C16:0) [cytosol]

9. 3OXOADPt LPAREN pp RPAREN
   H+ [periplasm] + 3-Oxoadipate [periplasm] <=> H+ [cytosol] + 3-Oxoadipate [cytosol]

10. 4-hydroxybenzoaldehyde transport in via proton symport  (periplasm)
   H+ [periplasm] + 4-Hydroxybenzaldehyde [periplasm] => H+ [cytosol] + 4-Hydroxybenzaldehyde [cytosol]

11. 4 hydroxyphenylacetate transport in via proton symport periplasm
   H+ [periplasm] + 4-Hydroxyphenylacetate [periplasm] => H+ [cytosol] + 4-Hydroxyphenylacetate [cytosol]
   Genes: WP_015819555.1

12. Acetate reversible transport via proton symport (periplasm)
   Acetate [periplasm] + H+ [periplasm] <=> Acetate [cytosol] + H+ [cytosol]
   Genes: WP_015817574.1

13. Na+/Acetate symport (periplasm)
   Acetate [periplasm] + Sodium [periplasm] <=> Acetate [cytosol] + Sodium [cytosol]
   Genes: WP_015817574.1

14. Adenine transport via proton symport (reversible) (periplasm)
   Adenine [periplasm] + H+ [periplasm] <=> Adenine [cytosol] + H+ [cytosol]
   Genes: WP_015818647.1 or WP_015819813.1

15. Adenosine transport in via proton symport (periplasm)
   Adenosine [periplasm] + H+ [periplasm] <=> Adenosine [cytosol] + H+ [cytosol]

16. Arsenite transporter via sodium antiport (periplasm)
   Arsenite [cytosol] + Sodium [periplasm] => Sodium [cytosol] + Arsenite [periplasm]
   Genes: WP_015820339.1

17. L-aspartate transport in via proton symport (periplasm)
   L-Aspartate [periplasm] + H+ [periplasm] => L-Aspartate [cytosol] + H+ [cytosol]
   Genes: WP_015818126.1

18. Butyrate transport via proton symport, reversible (periplasm)
   Butyrate (n-C4:0) [periplasm] + H+ [periplasm] <=> Butyrate (n-C4:0) [cytosol] + H+ [cytosol]
   Genes: WP_015817574.1

19. Butyrate transport via sodium symport (periplasm)
   Butyrate (n-C4:0) [periplasm] + Sodium [periplasm] => Butyrate (n-C4:0) [cytosol] + Sodium [cytosol]
   Genes: WP_015817574.1

20. Benzaldehyde transport in via proton symport (periplasm)
   H+ [periplasm] + Benzaldehyde [periplasm] => H+ [cytosol] + Benzaldehyde [cytosol]

21. L-Cysteinylglycine (Cys-Gly) transport via ABC system (periplasm)
   ATP [cytosol] + H2O [cytosol] + Cys-Gly [periplasm] => ADP [cytosol] + Cys-Gly [cytosol] + H+ [cytosol] + Phosphate [cytosol]

22. Choline transport via proton symport (periplasm)
   Choline [periplasm] + H+ [periplasm] => Choline [cytosol] + H+ [cytosol]
   Genes: WP_015819753.1

23. CO2 transporter via diffusion (periplasm)
   CO2 [periplasm] <=> CO2 [cytosol]
   Genes: none (spontaneous)

24. Copper transport via ABC system (periplasm), EC 3.6.3.4
   ATP [cytosol] + H2O [cytosol] + Cu2+ [periplasm] => ADP [cytosol] + Cu2+ [cytosol] + H+ [cytosol] + Phosphate [cytosol]

25. D-alanine transport in via proton symport (periplasm)
   D-Alanine [periplasm] + H+ [periplasm] => D-Alanine [cytosol] + H+ [cytosol]

26. Ethanol reversible transport via diffusion (periplasm)
   Ethanol [periplasm] <=> Ethanol [cytosol]
   Genes: none (spontaneous)

27. Iron (II) transport via ABC system (GTP) (periplasm)
   GTP [cytosol] + H2O [cytosol] + Fe2+ [periplasm] => Fe2+ [cytosol] + GDP [cytosol] + H+ [cytosol] + Phosphate [cytosol]
   Genes: WP_015820229.1

28. Iron (III) transport via ABC system (GTP) (periplasm)
   GTP [cytosol] + H2O [cytosol] + Fe3+ [periplasm] => Fe3+ [cytosol] + GDP [cytosol] + H+ [cytosol] + Phosphate [cytosol]
   Genes: WP_015820229.1

29. Enterochelin transport2 via ABC system periplasm
   ATP [cytosol] + Enterochelin [cytosol] + H2O [cytosol] => ADP [cytosol] + H+ [cytosol] + Phosphate [cytosol] + Enterochelin [periplasm]
   Genes: WP_015820182.1

30. Enterochelin transport (secretion)
   Enterochelin [cytosol] + H+ [periplasm] => H+ [cytosol] + Enterochelin [periplasm]
   Genes: WP_015819712.1

31. Formamide transport
   Formamide [cytosol] <=> Formamide [periplasm]

32. D-galacturonate transport via proton symport, reversible (periplasm)
   D-Galacturonate [periplasm] + H+ [periplasm] <=> D-Galacturonate [cytosol] + H+ [cytosol]

33. D-gluconate transport via proton symport, reversible (periplasm)
   D-Gluconate [periplasm] + H+ [periplasm] <=> D-Gluconate [cytosol] + H+ [cytosol]

34. D-glucose transport in via proton symport (periplasm)
   D-Glucose [periplasm] + H+ [periplasm] => D-Glucose [cytosol] + H+ [cytosol]
   Genes: WP_015820553.1

35. D-glucuronate transport via proton symport, reversible (periplasm)
   D-Glucuronate [periplasm] + H+ [periplasm] <=> D-Glucuronate [cytosol] + H+ [cytosol]

36. L-glutamate transport via proton symport, reversible (periplasm)
   L-Glutamate [periplasm] + H+ [periplasm] <=> L-Glutamate [cytosol] + H+ [cytosol]
   Genes: WP_015818126.1

37. Glycolate transport via proton symport, reversible (periplasm)
   Glycolate [periplasm] + H+ [periplasm] <=> Glycolate [cytosol] + H+ [cytosol]
   Genes: WP_015817827.1 or WP_015820018.1

38. Glycerol transport via channel (periplasm)
   Glycerol [cytosol] <=> Glycerol [periplasm]
   Genes: none (spontaneous)

39. Glutathione export via ABC system (cytoplasm to periplasm)
   ATP [cytosol] + Reduced glutathione [cytosol] + H2O [cytosol] => ADP [cytosol] + H+ [cytosol] + Phosphate [cytosol] + Reduced glutathione [periplasm]
   Genes: WP_015818517.1 and WP_015819014.1

40. Guanine transport in via proton symport (periplasm)
   Guanine [periplasm] + H+ [periplasm] => Guanine [cytosol] + H+ [cytosol]
   Genes: WP_015818647.1

41. H2O transport via diffusion (periplasm)
   H2O [periplasm] <=> H2O [cytosol]
   Genes: none (spontaneous)

42. Hexanoate transport via proton symport, reversible (periplasm)
   H+ [periplasm] + Hexanoate (n-C6:0) [periplasm] <=> H+ [cytosol] + Hexanoate (n-C6:0) [cytosol]

43. Na+/myo-inositol symporter (periplasm)
   Myo-Inositol [periplasm] + Sodium [periplasm] => Myo-Inositol [cytosol] + Sodium [cytosol]
   Genes: WP_015818224.1

44. Isethionate transport via ABC system (periplasm)
   ATP [cytosol] + H2O [cytosol] + Isethionic acid [periplasm] => ADP [cytosol] + H+ [cytosol] + Isethionic acid [cytosol] + Phosphate [cytosol]
   Genes: WP_015817184.1 and WP_015818248.1 and WP_015818847.1

45. KDO(2)-lipid IV A transport via ABC system (periplasm)
   ATP [cytosol] + H2O [cytosol] + KDO(2)-lipid IV(A) [cytosol] => ADP [cytosol] + H+ [cytosol] + Phosphate [cytosol] + KDO(2)-lipid IV(A) [periplasm]
   Genes: WP_015817718.1 or WP_015819154.1

46. L-lysine transport out via proton antiport (cytoplasm to periplasm)
   L-Lysine [cytosol] + H+ [periplasm] => H+ [cytosol] + L-Lysine [periplasm]
   Genes: WP_015820559.1

47. Methanol reversible transport via diffusion (periplasm)
   Methanol [periplasm] <=> Methanol [cytosol]
   Genes: none (spontaneous)

48. Nitrate transport in via proton symport (periplasm)
   H+ [periplasm] + Nitrate [periplasm] => H+ [cytosol] + Nitrate [cytosol]

49. Phosphatidate transport via ABC system (n-C12:0, periplasm)
   ATP [cytosol] + H2O [cytosol] + 1,2-didodecanoyl-sn-glycerol 3-phosphate [cytosol] => ADP [cytosol] + H+ [cytosol] + Phosphate [cytosol] + 1,2-didodecanoyl-sn-glycerol 3-phosphate [periplasm]
   Genes: WP_015817718.1 or WP_015819154.1

50. Phosphatidate transport via ABC system (n-C14:0, periplasm)
   ATP [cytosol] + H2O [cytosol] + 1,2-ditetradecanoyl-sn-glycerol 3-phosphate [cytosol] => ADP [cytosol] + H+ [cytosol] + Phosphate [cytosol] + 1,2-ditetradecanoyl-sn-glycerol 3-phosphate [periplasm]
   Genes: WP_015817718.1 or WP_015819154.1

51. Phosphatidate transport via ABC system (n-C14:1, periplasm)
   ATP [cytosol] + H2O [cytosol] + 1,2-ditetradec-7-enoyl-sn-glycerol 3-phosphate [cytosol] => ADP [cytosol] + H+ [cytosol] + Phosphate [cytosol] + 1,2-ditetradec-7-enoyl-sn-glycerol 3-phosphate [periplasm]
   Genes: WP_015817718.1 or WP_015819154.1

52. Phosphatidate transport via ABC system (n-C16:0, periplasm)
   ATP [cytosol] + H2O [cytosol] + 1,2-dihexadecanoyl-sn-glycerol 3-phosphate [cytosol] => ADP [cytosol] + H+ [cytosol] + Phosphate [cytosol] + 1,2-dihexadecanoyl-sn-glycerol 3-phosphate [periplasm]
   Genes: WP_015817718.1 or WP_015819154.1

53. Phosphatidate transport via ABC system (n-C16:1, periplasm)
   ATP [cytosol] + H2O [cytosol] + 1,2-dihexadec-9-enoyl-sn-glycerol 3-phosphate [cytosol] => ADP [cytosol] + H+ [cytosol] + Phosphate [cytosol] + 1,2-dihexadec-9-enoyl-sn-glycerol 3-phosphate [periplasm]
   Genes: WP_015817718.1 or WP_015819154.1

54. Phosphatidate transport via ABC system (n-C18:0, periplasm)
   ATP [cytosol] + H2O [cytosol] + 1,2-dioctadecanoyl-sn-glycerol 3-phosphate [cytosol] => ADP [cytosol] + H+ [cytosol] + Phosphate [cytosol] + 1,2-dioctadecanoyl-sn-glycerol 3-phosphate [periplasm]
   Genes: WP_015817718.1 or WP_015819154.1

55. Phosphatidate transport via ABC system (n-C18:1, periplasm)
   ATP [cytosol] + H2O [cytosol] + 1,2-dioctadec-11-enoyl-sn-glycerol 3-phosphate [cytosol] => ADP [cytosol] + H+ [cytosol] + Phosphate [cytosol] + 1,2-dioctadec-11-enoyl-sn-glycerol 3-phosphate [periplasm]
   Genes: WP_015817718.1 or WP_015819154.1

56. Phosphatidylethanolamine transport via ABC system (n-C12:0, periplasm)
   ATP [cytosol] + H2O [cytosol] + Phosphatidylethanolamine (didodecanoyl, n-C12:0) [cytosol] => ADP [cytosol] + H+ [cytosol] + Phosphate [cytosol] + Phosphatidylethanolamine (didodecanoyl, n-C12:0) [periplasm]
   Genes: WP_015817718.1 or WP_015818679.1 or WP_015819154.1

57. Phosphatidylethanolamine transport via ABC system (n-C14:0, periplasm)
   ATP [cytosol] + H2O [cytosol] + Phosphatidylethanolamine (ditetradecanoyl, n-C14:0) [cytosol] => ADP [cytosol] + H+ [cytosol] + Phosphate [cytosol] + Phosphatidylethanolamine (ditetradecanoyl, n-C14:0) [periplasm]
   Genes: WP_015817718.1 or WP_015819154.1

58. Phosphatidylethanolamine transport via ABC system (n-C14:1, periplasm)
   ATP [cytosol] + H2O [cytosol] + Phosphatidylethanolamine (ditetradec-7-enoyl, n-C14:1) [cytosol] => ADP [cytosol] + H+ [cytosol] + Phosphate [cytosol] + Phosphatidylethanolamine (ditetradec-7-enoyl, n-C14:1) [periplasm]
   Genes: WP_015817718.1 or WP_015819154.1

59. Phosphatidylethanolamine transport via ABC system (n-C16:0, periplasm)
   ATP [cytosol] + H2O [cytosol] + Phosphatidylethanolamine (dihexadecanoyl, n-C16:0) [cytosol] => ADP [cytosol] + H+ [cytosol] + Phosphate [cytosol] + Phosphatidylethanolamine (dihexadecanoyl, n-C16:0) [periplasm]
   Genes: WP_015817718.1 or WP_015818679.1 or WP_015819154.1

60. Phosphatidylethanolamine transport via ABC system (n-C16:1, periplasm)
   ATP [cytosol] + H2O [cytosol] + Phosphatidylethanolamine (dihexadec-9enoyl, n-C16:1) [cytosol] => ADP [cytosol] + H+ [cytosol] + Phosphate [cytosol] + Phosphatidylethanolamine (dihexadec-9enoyl, n-C16:1) [periplasm]
   Genes: WP_015817718.1 or WP_015818679.1 or WP_015819154.1

61. Phosphatidylethanolamine transport via ABC system (n-C18:0, periplasm)
   ATP [cytosol] + H2O [cytosol] + Phosphatidylethanolamine (dioctadecanoyl, n-C18:0) [cytosol] => ADP [cytosol] + H+ [cytosol] + Phosphate [cytosol] + Phosphatidylethanolamine (dioctadecanoyl, n-C18:0) [periplasm]
   Genes: WP_015817718.1 or WP_015818679.1 or WP_015819154.1

62. Phosphatidylethanolamine transport via ABC system (n-C18:1, periplasm)
   ATP [cytosol] + H2O [cytosol] + Phosphatidylethanolamine (dioctadec-11-enoyl, n-C18:1) [cytosol] => ADP [cytosol] + H+ [cytosol] + Phosphate [cytosol] + Phosphatidylethanolamine (dioctadec-11-enoyl, n-C18:1) [periplasm]
   Genes: WP_015817718.1 or WP_015818679.1 or WP_015819154.1

63. Phosphatidylglycerol transport via ABC system (n-C12:0, periplasm)
   ATP [cytosol] + H2O [cytosol] + Phosphatidylglycerol (didodecanoyl, n-C12:0) [cytosol] => ADP [cytosol] + H+ [cytosol] + Phosphate [cytosol] + Phosphatidylglycerol (didodecanoyl, n-C12:0) [periplasm]
   Genes: WP_015817718.1 or WP_015819154.1

64. Phosphatidylglycerol transport via ABC system (n-C14:0, periplasm)
   ATP [cytosol] + H2O [cytosol] + Phosphatidylglycerol (ditetradecanoyl, n-C14:0) [cytosol] => ADP [cytosol] + H+ [cytosol] + Phosphate [cytosol] + Phosphatidylglycerol (ditetradecanoyl, n-C14:0) [periplasm]
   Genes: WP_015817718.1 or WP_015819154.1

65. Phosphatidylglycerol transport via ABC system (n-C14:1, periplasm)
   ATP [cytosol] + H2O [cytosol] + Phosphatidylglycerol (ditetradec-7-enoyl, n-C14:1) [cytosol] => ADP [cytosol] + H+ [cytosol] + Phosphate [cytosol] + Phosphatidylglycerol (ditetradec-7-enoyl, n-C14:1) [periplasm]
   Genes: WP_015817718.1 or WP_015819154.1

66. Phosphatidylglycerol transport via ABC system (n-C16:0, periplasm)
   ATP [cytosol] + H2O [cytosol] + Phosphatidylglycerol (dihexadecanoyl, n-C16:0) [cytosol] => ADP [cytosol] + H+ [cytosol] + Phosphate [cytosol] + Phosphatidylglycerol (dihexadecanoyl, n-C16:0) [periplasm]
   Genes: WP_015817718.1 or WP_015819154.1

67. Phosphatidylglycerol transport via ABC system (n-C16:1, periplasm)
   ATP [cytosol] + H2O [cytosol] + Phosphatidylglycerol (dihexadec-9-enoyl, n-C16:1) [cytosol] => ADP [cytosol] + H+ [cytosol] + Phosphate [cytosol] + Phosphatidylglycerol (dihexadec-9-enoyl, n-C16:1) [periplasm]
   Genes: WP_015817718.1 or WP_015819154.1

68. Phosphatidylglycerol transport via ABC system (n-C18:0, periplasm)
   ATP [cytosol] + H2O [cytosol] + Phosphatidylglycerol (dioctadecanoyl, n-C18:0) [cytosol] => ADP [cytosol] + H+ [cytosol] + Phosphate [cytosol] + Phosphatidylglycerol (dioctadecanoyl, n-C18:0) [periplasm]
   Genes: WP_015817718.1 or WP_015819154.1

69. Phosphatidylglycerol transport via ABC system (n-C18:1, periplasm)
   ATP [cytosol] + H2O [cytosol] + Phosphatidylglycerol (dioctadec-11-enoyl, n-C18:1) [cytosol] => ADP [cytosol] + H+ [cytosol] + Phosphate [cytosol] + Phosphatidylglycerol (dioctadec-11-enoyl, n-C18:1) [periplasm]
   Genes: WP_015817718.1 or WP_015819154.1

70. Phosphatidylglycerophosphate transport via ABC system (n-C12:0, periplasm)
   ATP [cytosol] + H2O [cytosol] + Phosphatidylglycerophosphate (didodecanoyl, n-C12:0) [cytosol] => ADP [cytosol] + H+ [cytosol] + Phosphate [cytosol] + Phosphatidylglycerophosphate (didodecanoyl, n-C12:0) [periplasm]
   Genes: WP_015817718.1 or WP_015818679.1 or WP_015819154.1

71. Phosphatidylglycerophosphate transport via ABC system (n-C14:0, periplasm)
   ATP [cytosol] + H2O [cytosol] + Phosphatidylglycerophosphate (ditetradecanoyl, n-C14:0) [cytosol] => ADP [cytosol] + H+ [cytosol] + Phosphate [cytosol] + Phosphatidylglycerophosphate (ditetradecanoyl, n-C14:0) [periplasm]
   Genes: WP_015817718.1 or WP_015819154.1

72. Phosphatidylglycerophosphate transport via ABC system (n-C14:1, periplasm)
   ATP [cytosol] + H2O [cytosol] + Phosphatidylglycerophosphate (ditetradec-7-enoyl, n-C14:1) [cytosol] => ADP [cytosol] + H+ [cytosol] + Phosphate [cytosol] + Phosphatidylglycerophosphate (ditetradec-7-enoyl, n-C14:1) [periplasm]
   Genes: WP_015817718.1 or WP_015819154.1

73. Phosphatidylglycerophosphate transport via ABC system (n-C16:0, periplasm)
   ATP [cytosol] + H2O [cytosol] + Phosphatidylglycerophosphate (dihexadecanoyl, n-C16:0) [cytosol] => ADP [cytosol] + H+ [cytosol] + Phosphate [cytosol] + Phosphatidylglycerophosphate (dihexadecanoyl, n-C16:0) [periplasm]
   Genes: WP_015817718.1 or WP_015818679.1 or WP_015819154.1

74. Phosphatidylglycerophosphate transport via ABC system (n-C16:1, periplasm)
   ATP [cytosol] + H2O [cytosol] + Phosphatidylglycerophosphate (dihexadec-9-enoyl, n-C16:1) [cytosol] => ADP [cytosol] + H+ [cytosol] + Phosphate [cytosol] + Phosphatidylglycerophosphate (dihexadec-9-enoyl, n-C16:1) [periplasm]
   Genes: WP_015817718.1 or WP_015818679.1 or WP_015819154.1

75. Phosphatidylglycerophosphate transport via ABC system (n-C18:0, periplasm)
   ATP [cytosol] + H2O [cytosol] + Phosphatidylglycerophosphate (dioctadecanoyl, n-C18:0) [cytosol] => ADP [cytosol] + H+ [cytosol] + Phosphate [cytosol] + Phosphatidylglycerophosphate (dioctadecanoyl, n-C18:0) [periplasm]
   Genes: WP_015817718.1 or WP_015818679.1 or WP_015819154.1

76. Phosphatidylglycerophosphate transport via ABC system (n-C18:1, periplasm)
   ATP [cytosol] + H2O [cytosol] + Phosphatidylglycerophosphate (dioctadec-11-enoyl, n-C18:1) [cytosol] => ADP [cytosol] + H+ [cytosol] + Phosphate [cytosol] + Phosphatidylglycerophosphate (dioctadec-11-enoyl, n-C18:1) [periplasm]
   Genes: WP_015817718.1 or WP_015818679.1 or WP_015819154.1

77. Inorganic diphosphatase (one proton translocation) (periplasm), EC 3.6.1.1
   H2O [cytosol] + Diphosphate [cytosol] => 2 Phosphate [cytosol] + H+ [periplasm]
   Genes: WP_015817167.1

78. H+/Propionate symporter (periplasm)
   H+ [periplasm] + Propionate (n-C3:0) [periplasm] => H+ [cytosol] + Propionate (n-C3:0) [cytosol]
   Genes: WP_015817574.1

79. Na+/Propionate symporter (periplasm)
   Sodium [periplasm] + Propionate (n-C3:0) [periplasm] => Sodium [cytosol] + Propionate (n-C3:0) [cytosol]
   Genes: WP_015817574.1 or WP_015817849.1

80. L-Prolinylglycine (Pro-Gly) transport via ABC system (periplasm)
   ATP [cytosol] + H2O [cytosol] + L-Prolinylglycine [periplasm] => ADP [cytosol] + H+ [cytosol] + Phosphate [cytosol] + L-Prolinylglycine [cytosol]

81. Na+/Proline-L symporter (periplasm)
   Sodium [periplasm] + L-Proline [periplasm] => Sodium [cytosol] + L-Proline [cytosol]
   Genes: WP_015817849.1

82. Putrescine transport via ABC system (periplasm), EC 3.6.3.31
   ATP [cytosol] + H2O [cytosol] + Putrescine [periplasm] => ADP [cytosol] + H+ [cytosol] + Phosphate [cytosol] + Putrescine [cytosol]
   Genes: WP_015817184.1

83. Pyruvate reversible transport via proton symport (periplasm)
   H+ [periplasm] + Pyruvate [periplasm] <=> H+ [cytosol] + Pyruvate [cytosol]
   Genes: WP_015817574.1

84. Pyruvate transport via sodium symport
   Sodium [periplasm] + Pyruvate [periplasm] => Sodium [cytosol] + Pyruvate [cytosol]
   Genes: WP_015817574.1

85. Salmochelin S4 transport via ABC system periplasm
   ATP [cytosol] + H2O [cytosol] + Salmochelin-S4 [cytosol] => ADP [cytosol] + H+ [cytosol] + Phosphate [cytosol] + Salmochelin-S4 [periplasm]
   Genes: WP_015820182.1

86. Taurine transport via ABC system (periplasm), EC 3.6.3.36
   ATP [cytosol] + H2O [cytosol] + Taurine [periplasm] => ADP [cytosol] + H+ [cytosol] + Phosphate [cytosol] + Taurine [cytosol]
   Genes: WP_015817184.1 and WP_015818248.1 and WP_015818847.1

87. UHBZ1t LPAREN pp RPAREN
   H+ [periplasm] + 4-Hydroxybenzoate [periplasm] <=> 4-Hydroxybenzoate [cytosol] + H+ [cytosol]
   Genes: WP_015819347.1

88. Vanillateproton symport transport
   H+ [periplasm] + Vanillate [periplasm] <=> H+ [cytosol] + Vanillate [cytosol]

89. Xanthine transport in via proton symport (periplasm)
   H+ [periplasm] + Xanthine [periplasm] => H+ [cytosol] + Xanthine [cytosol]
   Genes: WP_015818647.1

90. Arsenate reversible transport via symport (periplasm)
   H+ [periplasm] + Arsenate [periplasm] <=> Arsenate [cytosol] + H+ [cytosol]

91. Arsenate transporter via sodium antiport (periplasm)
   Arsenate [cytosol] + Sodium [periplasm] => Sodium [cytosol] + Arsenate [periplasm]
   Genes: WP_015820339.1

92. L-cysteine export via ABC system (cytoplasm to periplasm), EC 3.6.3.21
   ATP [cytosol] + L-Cysteine [cytosol] + H2O [cytosol] => ADP [cytosol] + H+ [cytosol] + Phosphate [cytosol] + L-Cysteine [periplasm]
   Genes: WP_015818517.1 and WP_015819014.1

93. L-cysteine uptake via ABC system (periplasm), EC 3.6.3.21
   ATP [cytosol] + H2O [cytosol] + L-Cysteine [periplasm] => ADP [cytosol] + L-Cysteine [cytosol] + H+ [cytosol] + Phosphate [cytosol]

94. L-cysteine export via facilitated transport
   L-Cysteine [cytosol] => L-Cysteine [periplasm]
   Genes: WP_041590001.1 or WP_041590008.1

95. D-arabinose transport via proton symport (periplasm)
   H+ [periplasm] + D Arabinose [periplasm] => H+ [cytosol] + D Arabinose [cytosol]
   Genes: WP_015818274.1

96. D-arabinose transport via proton antiport (periplasm)
   H+ [periplasm] + D Arabinose [cytosol] => H+ [cytosol] + D Arabinose [periplasm]
   Genes: WP_015817020.1

97. Formate transport via proton symport (uptake only, periplasm)
   Formate [periplasm] + H+ [periplasm] => Formate [cytosol] + H+ [cytosol]
   Genes: WKI13_RS02125

98. Formate transport via diffusion (cytoplasm to periplasm)
   Formate [cytosol] => Formate [periplasm]
   Genes: WKI13_RS02125

99. Oxalate:Formate antiporter (periplasm)
   Formate [cytosol] + Oxalate [periplasm] <=> Oxalate [cytosol] + Formate [periplasm]
   Genes: WP_015818267.1

100. Indole transport via proton symport, irreversible (periplasm)
   H+ [cytosol] + Indole [cytosol] => H+ [periplasm] + Indole [periplasm]
   Genes: WP_015817589.1 or WP_015819561.1 or (WP_015819095.1 and WP_015819561.1) or (WP_015817016.1 and WP_015819095.1 and WP_015819561.1)

101. Indole transport via proton symport, reversible (periplasm)
   H+ [periplasm] + Indole [periplasm] <=> H+ [cytosol] + Indole [cytosol]

Subsystem: Transport, Inner Membrane